# Photosynthesis > photorespiration > hydroxypyruvate reductase activities > peroxisomal hydroxypyruvate reductase (HPR1)

Organism: Physcomitrium patens
Source: MapMan bin assignment (MapMan store resource 542)

Genes assigned to this bin (2):
- pp3c18_12500v3.1
- pp3c19_20080v3.1

Identifier: 1.3.6.1
Parent bin: Photosynthesis > photorespiration > hydroxypyruvate reductase activities
